Organism: Carpinus fangiana
Source: MapMan bin assignment (PLAZA 5.0)

Component (5):
Cfa000820, Cfa016844, Cfa003034, Cfa020052, Cfa010770

Component (12):
Cfa000037, Cfa000040, Cfa002746, Cfa002915, Cfa005985, Cfa006607, Cfa014224, Cfa015372, Cfa017502, Cfa020189, Cfa020197, Cfa022299

Component (5):
Cfa012144, Cfa006562, Cfa015596, Cfa019405, Cfa012147

MapMan bin: RNA biosynthesis > transcriptional regulation > NF-Y transcription factor complex
Identifier: 15.5.49
Parent bin: RNA biosynthesis > transcriptional regulation
Child terms with annotated genes: RNA biosynthesis > transcriptional regulation > NF-Y transcription factor complex > component NF-YA (5); RNA biosynthesis > transcriptional regulation > NF-Y transcription factor complex > component NF-YB (12); RNA biosynthesis > transcriptional regulation > NF-Y transcription factor complex > component NF-YC (5)
